Organism: Brassica oleracea
Source: MapMan bin assignment (PLAZA 5.0)

Genes assigned to this bin (2):
- BolC1t03259H
- BolC3t19354H

MapMan bin: Multi-process regulation > circadian clock system > evening element regulation > Evening Complex (EC) > component LUX
Identifier: 27.1.6.3.1
Parent bin: Multi-process regulation > circadian clock system > evening element regulation > Evening Complex (EC)
